Organism: Physcomitrium patens
Source: MapMan bin assignment (PLAZA 5.0)

Genes assigned to this bin (1):
- LOC112278382 (uncharacterized LOC112278382)

MapMan bin: Multi-process regulation > calcium-dependent signalling > SnRK2-interacting calcium sensor activities > SRC2-clade calcium sensor
Identifier: 27.7.3.4
Parent bin: Multi-process regulation > calcium-dependent signalling > SnRK2-interacting calcium sensor activities
